DNA replication in Folsomia candida

Class: Genetic information processing. Proteins placed by automatic annotation (unreviewed entries).

Member: ribonucleoside-diphosphate reductase (EC 1.17.4.1). Genes: Fcan01_13647 (A0A226E4W7)
  a 2'-deoxyribonucleoside 5'-diphosphate + [thioredoxin]-disulfide + H2O = a ribonucleoside 5'-diphosphate + [thioredoxin]-dithiol [RHEA:23252]
